Pyrimidine metabolism - Leishmania sp. Namibia
KEGG pathway lein00240
Organism: Leishmania sp. Namibia (Eukaryotes > Protists > Euglenozoa > Kinetoplasts)
The steps and any description are KEGG's general ones. This genome's genes are matched to them by orthology.
Class: Metabolism > Nucleotide metabolism

Pyrimidine deoxyribonucleotide biosynthesis, UDP => dTTP (module M00938, complete in this genome)
(1) UDP => dUDP. dUDP + Thioredoxin disulfide + H2O <=> Thioredoxin + UDP (R02018, EC 1.17.4.1). Catalysed by ribonucleoside-diphosphate reductase subunit M1: JIQ42_03049 (94186737); ribonucleoside-diphosphate reductase subunit M2: JIQ42_04173 (94187836), JIQ42_05575 (94189202).
(2) dUDP <=> dUTP. ATP + dUDP <=> ADP + dUTP (R02331, EC 2.7.4.6). Catalysed by nucleoside-diphosphate kinase: JIQ42_01191 (94184938), JIQ42_02468 (94186187), JIQ42_02469 (94186188).
(3) dUTP => dUMP. dUTP + H2O <=> dUMP + Diphosphate (R02100, EC 3.6.1.23). Catalysed by dUTP diphosphatase: JIQ42_07749 (94191323).
(4) dUMP => dTMP. dUMP + 5,10-Methylenetetrahydrofolate <=> Dihydrofolate + dTMP (R02101, EC 2.1.1.45). Catalysed by dihydrofolate reductase / thymidylate synthase: JIQ42_07786 (94191359).
(5) dTMP => dTDP. ATP + dTMP <=> ADP + dTDP (R02094, EC 2.7.4.9). Catalysed by dTMP kinase: JIQ42_07839 (94191412).
(6) dTDP <=> dTTP. ATP + dTDP <=> ADP + dTTP (R02093, EC 2.7.4.6). Catalysed by nucleoside-diphosphate kinase: JIQ42_01191, JIQ42_02468, JIQ42_02469.

Deoxyribonucleotide biosynthesis, ADP/GDP/CDP/UDP => dATP/dGTP/dCTP/dUTP (module M00053, complete in this genome)
(1) ADP => dADP. dADP + Thioredoxin disulfide + H2O <=> Thioredoxin + ADP (R02017, EC 1.17.4.1). Catalysed by ribonucleoside-diphosphate reductase subunit M1: JIQ42_03049; ribonucleoside-diphosphate reductase subunit M2: JIQ42_04173, JIQ42_05575.
(2) dADP => dATP. ATP + dADP <=> ADP + dATP (R01137, EC 2.7.4.6). Catalysed by nucleoside-diphosphate kinase: JIQ42_01191, JIQ42_02468, JIQ42_02469.
(3) New starting compound: GDP => dGDP. dGDP + Thioredoxin disulfide + H2O <=> GDP + Thioredoxin (R02019, EC 1.17.4.1). Catalysed by ribonucleoside-diphosphate reductase subunit M1: JIQ42_03049; ribonucleoside-diphosphate reductase subunit M2: JIQ42_04173, JIQ42_05575.
(4) dGDP => dGTP. ATP + dGDP <=> ADP + dGTP (R01857, EC 2.7.4.6). Catalysed by nucleoside-diphosphate kinase: JIQ42_01191, JIQ42_02468, JIQ42_02469.
(5) New starting compound: CDP => dCDP. dCDP + Thioredoxin disulfide + H2O <=> Thioredoxin + CDP (R02024, EC 1.17.4.1). Catalysed by ribonucleoside-diphosphate reductase subunit M1: JIQ42_03049; ribonucleoside-diphosphate reductase subunit M2: JIQ42_04173, JIQ42_05575.
(6) dCDP <=> dCTP. ATP + dCDP <=> ADP + dCTP (R02326, EC 2.7.4.6). Catalysed by nucleoside-diphosphate kinase: JIQ42_01191, JIQ42_02468, JIQ42_02469.
(7) New starting compound: UDP => dUDP. Reaction R02018 (JIQ42_03049, JIQ42_04173, JIQ42_05575), as in step 1 of module M00938.
(8) dUDP <=> dUTP. Reaction R02331 (JIQ42_01191, JIQ42_02468, JIQ42_02469), as in step 2 of module M00938.

Pyrimidine ribonucleotide biosynthesis, UMP => UDP/UTP,CDP/CTP (module M00052, partly present)
(1) UMP <=> UDP. Reaction R00158. No gene is listed for this step.
(2) UDP <=> UTP. ATP + UDP <=> ADP + UTP (R00156, EC 2.7.4.6). Catalysed by nucleoside-diphosphate kinase: JIQ42_01191, JIQ42_02468, JIQ42_02469.
(3) UTP => CTP. ATP + UTP + Ammonia <=> ADP + Orthophosphate + CTP (R00571, EC 6.3.4.2). Catalysed by CTP synthase: JIQ42_05681 (94189303). Alternatively: ATP + UTP + L-Glutamine + H2O <=> ADP + Orthophosphate + CTP + L-Glutamate (R00573, EC 6.3.4.2). Catalysed by CTP synthase: JIQ42_05681.
(4) CTP <=> CDP. ATP + CDP <=> ADP + CTP (R00570, EC 2.7.4.6). Catalysed by nucleoside-diphosphate kinase: JIQ42_01191, JIQ42_02468, JIQ42_02469.

Further reactions
  Carbamoyl phosphate => N-Carbamoyl-L-aspartate. Carbamoyl phosphate + L-Aspartate <=> Orthophosphate + N-Carbamoyl-L-aspartate (R01397, EC 2.1.3.2). Catalysed by aspartate carbamoyltransferase catalytic subunit: JIQ42_06023 (94189642).
  N-Carbamoyl-L-aspartate <=> (S)-Dihydroorotate. (S)-Dihydroorotate + H2O <=> N-Carbamoyl-L-aspartate (R01993, EC 3.5.2.3). Catalysed by dihydroorotase: JIQ42_06027 (94189646).
  (S)-Dihydroorotate <=> Orotate. (S)-Dihydroorotate + Fumarate <=> Orotate + Succinate (R01867, EC 1.3.98.1). Catalysed by dihydroorotate dehydrogenase (fumarate): JIQ42_06022 (94189641).
  Orotate + 5-Phospho-alpha-D-ribose 1-diphosphate <=> Orotidine 5'-phosphate. Orotidine 5'-phosphate + Diphosphate <=> Orotate + 5-Phospho-alpha-D-ribose 1-diphosphate (R01870, EC 2.4.2.10). Catalysed by uridine monophosphate synthetase: JIQ42_06024 (94189643).
  Orotidine 5'-phosphate => UMP. Orotidine 5'-phosphate <=> UMP + CO2 (R00965, EC 4.1.1.23). Catalysed by uridine monophosphate synthetase: JIQ42_06024.
  Uracil => UMP. UMP + Diphosphate <=> Uracil + 5-Phospho-alpha-D-ribose 1-diphosphate (R00966, EC 2.4.2.9). Catalysed by uracil phosphoribosyltransferase: JIQ42_01450 (94185191).
  Uridine => UMP. ATP + Uridine <=> ADP + UMP (R00964, EC 2.7.1.48). Catalysed by uridine kinase: JIQ42_02874 (94186569).
  Uridine => UMP. UTP + Uridine <=> UDP + UMP (R00967). Catalysed by uridine kinase: JIQ42_02874.
  Uridine => UMP. GTP + Uridine <=> GDP + UMP (R00968, EC 2.7.1.48). Catalysed by uridine kinase: JIQ42_02874.
  Uridine => UMP. ITP + Uridine <=> IDP + UMP (R00970). Catalysed by uridine kinase: JIQ42_02874.
  Uridine => Uracil. Uridine + H2O <=> Uracil + D-Ribose (R01080, EC 3.2.2.3). Catalysed by inosine/uridine nucleosidase: JIQ42_05954 (94189573).
  Uridine => UMP. dGTP + Uridine <=> dGDP + UMP (R01880). Catalysed by uridine kinase: JIQ42_02874.
  Uridine => UMP. dTTP + Uridine <=> dTDP + UMP (R02097). Catalysed by uridine kinase: JIQ42_02874.
  Uridine => UMP. dCTP + Uridine <=> dCDP + UMP (R02327). Catalysed by uridine kinase: JIQ42_02874.
  Uridine => UMP. dUTP + Uridine <=> dUDP + UMP (R02332). Catalysed by uridine kinase: JIQ42_02874.
  UDP => UMP. UDP + H2O <=> UMP + Orthophosphate (R00155, EC 3.6.1.6). Catalysed by ectonucleoside triphosphate diphosphohydrolase 5/6: JIQ42_06357 (94189973).
  dUMP => dUDP. ATP + dUMP <=> ADP + dUDP (R02098, EC 2.7.4.9). Catalysed by dTMP kinase: JIQ42_07839.
  dUMP => Deoxyuridine. dUMP + H2O <=> Deoxyuridine + Orthophosphate (R02102, EC 3.1.3.89). Catalysed by 5'-deoxynucleotidase: JIQ42_01215 (94184961).
  Deoxyuridine => dUMP. ATP + Deoxyuridine <=> ADP + dUMP (R02099, EC 2.7.1.21). Catalysed by thymidine kinase: JIQ42_05351 (94188988).
  dTMP => Thymidine. dTMP + H2O <=> Thymidine + Orthophosphate (R01569, EC 3.1.3.89). Catalysed by 5'-deoxynucleotidase: JIQ42_01215.
  Thymidine => dTMP. ATP + Thymidine <=> ADP + dTMP (R01567, EC 2.7.1.21). Catalysed by thymidine kinase: JIQ42_05351.
  Cytidine => CMP. ATP + Cytidine <=> ADP + CMP (R00513, EC 2.7.1.48). Catalysed by uridine kinase: JIQ42_02874.
  Cytidine => CMP. UTP + Cytidine <=> UDP + CMP (R00516). Catalysed by uridine kinase: JIQ42_02874.
  dCMP => Deoxycytidine. dCMP + H2O <=> Deoxycytidine + Orthophosphate (R01664, EC 3.1.3.89). Catalysed by 5'-deoxynucleotidase: JIQ42_01215.
  2'-Deoxy-5-hydroxymethylcytidine-5'-diphosphate => 2'-Deoxy-5-hydroxymethylcytidine-5'-triphosphate. 2'-Deoxy-5-hydroxymethylcytidine-5'-diphosphate + ATP <=> 2'-Deoxy-5-hydroxymethylcytidine-5'-triphosphate + ADP (R00139, EC 2.7.4.6). Catalysed by nucleoside-diphosphate kinase: JIQ42_01191, JIQ42_02468, JIQ42_02469.
  Deoxycytidine => Deoxyuridine. Deoxycytidine + H2O <=> Deoxyuridine + Ammonia (R02485, EC 3.5.4.5). Catalysed by cytidine deaminase: JIQ42_07292 (94190879).
  Cytidine => CMP. GTP + Cytidine <=> GDP + CMP (R00517, EC 2.7.1.48). Catalysed by uridine kinase: JIQ42_02874.
  Cytidine => CMP. dATP + Cytidine <=> dADP + CMP (R01548). Catalysed by uridine kinase: JIQ42_02874.
  Cytidine => Uridine. Cytidine + H2O <=> Uridine + Ammonia (R01878, EC 3.5.4.5). Catalysed by cytidine deaminase: JIQ42_07292.
  Cytidine => CMP. dGTP + Cytidine <=> dGDP + CMP (R02091). Catalysed by uridine kinase: JIQ42_02874.
  Cytidine => CMP. dCTP + Cytidine <=> dCDP + CMP (R02371). Catalysed by uridine kinase: JIQ42_02874.
  Cytidine => CMP. dUTP + Cytidine <=> dUDP + CMP (R02372). Catalysed by uridine kinase: JIQ42_02874.

Modules complete in this genome
  Deoxyribonucleotide biosynthesis, ADP/GDP/CDP/UDP => dATP/dGTP/dCTP/dUTP (M00053)
  Pyrimidine deoxyribonucleotide biosynthesis, UDP => dTTP (M00938)
